Protein glycosylation in Sylvia atricapilla

Class: Protein modification. Proteins placed by automatic annotation (unreviewed entries).

Member: glycoprotein 6-alpha-L-fucosyltransferase (EC 2.4.1.68). Genes: Fut8 (SYLATR_R07329, A0A7K7EEN8)
  N(4)-{beta-D-GlcNAc-(1->2)-alpha-D-Man-(1->3)-[beta-D-GlcNAc-(1->2)-alpha-D-Man-(1->6)]-beta-D-Man-(1->4)-beta-D-GlcNAc-(1->4)-beta-D-GlcNAc}-L-asparaginyl-[protein] + GDP-beta-L-fucose = an N(4)-{beta-D-GlcNAc-(1->2)-alpha-D-Man-(1->3)-[beta-D-GlcNAc-(1->2)-alpha-D-Man-(1->6)]-beta-D-Man-(1->4)-beta-D-GlcNAc-(1->4)-[alpha-L-Fuc-(1->6)]-beta-D-GlcNAc}-L-asparaginyl-[protein] + GDP + H(+) [RHEA:12985]
Member: UDP-N-acetylglucosamine--dolichyl-phosphate N-acetylglucosaminephosphotransferase (EC 2.7.8.15). Genes: Dpagt1 (SYLATR_R01229, A0A7K7EG90)
  a di-trans,poly-cis-dolichyl phosphate + UDP-N-acetyl-alpha-D-glucosamine = an N-acetyl-alpha-D-glucosaminyl-diphospho-di-trans,poly-cis-dolichol + UMP [RHEA:13289]
Member: dolichyldiphosphatase (EC 3.6.1.43). Genes: Dolpp1 (SYLATR_R13403, A0A7K7E4K4)
  a di-trans,poly-cis-dolichyl diphosphate + H2O = a di-trans,poly-cis-dolichyl phosphate + phosphate + H(+) [RHEA:14385]
Member: xylosylprotein 4-beta-galactosyltransferase (EC 2.4.1.133). Genes: B4galt7 (SYLATR_R08026, A0A7K7ETF5)
  3-O-(beta-D-xylosyl)-L-seryl-[protein] + UDP-alpha-D-galactose = 3-O-(beta-D-galactosyl-(1->4)-beta-D-xylosyl)-L-seryl-[protein] + UDP + H(+) [RHEA:15297]
Member: N-acetylgalactosaminide beta-1,3-galactosyltransferase (EC 2.4.1.122). Genes: C1galt1 (SYLATR_R04550, A0A7K7E9H7), C1galt1a (SYLATR_R11041, A0A7K7ES30)
  an N-acetyl-alpha-D-galactosaminyl derivative + UDP-alpha-D-galactose = a beta-D-galactosyl-(1->3)-N-acetyl-alpha-D-galactosaminyl derivative + UDP + H(+) [RHEA:15621]
Member: alpha-1,6-mannosyl-glycoprotein 6-beta-N-acetylglucosaminyltransferase (EC 2.4.1.155). Genes: Mgat5b (SYLATR_R08116, A0A7K7EQY8), Mgat5_1 (SYLATR_R01943, A0A7K7EST4)
  N(4)-{beta-D-GlcNAc-(1->2)-[beta-D-GlcNAc-(1->4)]-alpha-D-Man-(1->3)-[beta-D-GlcNAc-(1->2)-alpha-D-Man-(1->6)]-beta-D-Man-(1->4)-beta-D-GlcNAc-(1->4)-beta-D-GlcNAc}-L-asparaginyl-[protein] + UDP-N-acetyl-alpha-D-glucosamine = N(4)-{beta-D-GlcNAc-(1->2)-[beta-D-GlcNAc-(1->4)]-alpha-D-Man-(1->3)-[beta-D-GlcNAc-(1->2)-[beta-D-GlcNAc-(1->6)]-alpha-D-Man-(1->6)]-beta-D-Man-(1->4)-beta-D-GlcNAc-(1->4)-beta-D-GlcNAc}-L-asparaginyl-[protein] + UDP + H(+) [RHEA:16921]
Member: N-acetyllactosamine synthase (EC 2.4.1.90). Genes: B4galt4 (SYLATR_R00259, A0A7K7DXX4), B4galt1 (SYLATR_R09403, A0A7K7EBN1), B4galt2 (SYLATR_R03734, A0A7K7EC39)
  N-acetyl-D-glucosamine + UDP-alpha-D-galactose = beta-D-galactosyl-(1->4)-N-acetyl-D-glucosamine + UDP + H(+) [RHEA:17745]
Member: dolichyl-phosphate beta-D-mannosyltransferase (EC 2.4.1.83). Genes: Dpm1 (SYLATR_R05406, A0A7K7E3H6)
  a di-trans,poly-cis-dolichyl phosphate + GDP-alpha-D-mannose = a di-trans,poly-cis-dolichyl beta-D-mannosyl phosphate + GDP [RHEA:21184]
Member: dolichyl-diphosphooligosaccharide--protein glycotransferase (EC 2.4.99.18). Genes: Stt3b (SYLATR_R04733, A0A7K7E9N7), Stt3a (SYLATR_R10565, A0A7K7EF02)
  a di-trans,poly-cis-dolichyl diphosphooligosaccharide + L-asparaginyl-[protein] = N(4)-(oligosaccharide-(1->4)-N-acetyl-beta-D-glucosaminyl-(1->4)-N-acetyl-beta-D-glucosaminyl)-L-asparaginyl-[protein] + a di-trans,poly-cis-dolichyl diphosphate + H(+) [RHEA:22980]
Member: galactosylgalactosylxylosylprotein 3-beta-glucuronosyltransferase (EC 2.4.1.135). Genes: B3gat1_0 (SYLATR_R08940, A0A7K7DWD1), B3gat2 (SYLATR_R12928, A0A7K7DZW5), B3gat1_1 (SYLATR_R01256, A0A7K7EFV3)
  3-O-(beta-D-galactosyl-(1->3)-beta-D-galactosyl-(1->4)-beta-D-xylosyl)-L-seryl-[protein] + UDP-alpha-D-glucuronate = 3-O-(beta-D-GlcA-(1->3)-beta-D-Gal-(1->3)-beta-D-Gal-(1->4)-beta-D-Xyl)-L-seryl-[protein] + UDP + H(+) [RHEA:24168]
Member: GDP-Man:Man3GlcNAc2-PP-dolichol alpha-1,2-mannosyltransferase (EC 2.4.1.131). Genes: Alg11 (SYLATR_R06870, A0A7K7E882)
  an alpha-D-Man-(1->3)-[alpha-D-Man-(1->6)]-beta-D-Man-(1->4)-beta-D-GlcNAc-(1->4)-alpha-D-GlcNAc-diphospho-di-trans,poly-cis-dolichol + 2 GDP-alpha-D-mannose = an alpha-D-Man-(1->2)-alpha-D-Man-(1->2)-alpha-D-Man-(1->3)-[alpha-D-Man-(1->6)]-beta-D-Man-(1->4)-beta-D-GlcNAc-(1->4)-alpha-D-GlcNAc-diphospho-di-trans,poly-cis-dolichol + 2 GDP + 2 H(+) [RHEA:29523]
Member: dolichyl-P-Man:Man5GlcNAc2-PP-dolichol alpha-1,3-mannosyltransferase (EC 2.4.1.258). Genes: Alg3 (SYLATR_R13537, A0A7K7DVA4)
  an alpha-D-Man-(1->2)-alpha-D-Man-(1->2)-alpha-D-Man-(1->3)-[alpha-D-Man-(1->6)]-beta-D-Man-(1->4)-beta-D-GlcNAc-(1->4)-alpha-D-GlcNAc-diphospho-di-trans,poly-cis-dolichol + a di-trans,poly-cis-dolichyl beta-D-mannosyl phosphate = an alpha-D-Man-(1->2)-alpha-D-Man-(1->2)-alpha-D-Man-(1->3)-[alpha-D-Man-(1->3)-alpha-D-Man-(1->6)]-beta-D-Man-(1->4)-beta-D-GlcNAc-(1->4)-alpha-D-GlcNAc-diphospho-di-trans,poly-cis-dolichol + a di-trans,poly-cis-dolichyl phosphate + H(+) [RHEA:29527]
Member: dolichyl-P-Man:Man7GlcNAc2-PP-dolichol alpha-1,6-mannosyltransferase (EC 2.4.1.260). Genes: Alg12 (SYLATR_R08266, A0A7K7EFJ3)
  an alpha-D-Man-(1->2)-alpha-D-Man-(1->2)-alpha-D-Man-(1->3)-[alpha-D-Man-(1->2)-alpha-D-Man-(1->3)-alpha-D-Man-(1->6)]-beta-D-Man-(1->4)-beta-D-GlcNAc-(1->4)-alpha-D-GlcNAc-diphospho-di-trans,poly-cis-dolichol + a di-trans,poly-cis-dolichyl beta-D-mannosyl phosphate = an alpha-D-Man-(1->2)-alpha-D-Man-(1->2)-alpha-D-Man-(1->3)-[alpha-D-Man-(1->2)-alpha-D-Man-(1->3)-[alpha-D-Man-(1->6)]-alpha-D-Man-(1->6)]-beta-D-Man-(1->4)-beta-D-GlcNAc-(1->4)-alpha-D-GlcNAc-diphospho-di-trans,poly-cis-dolichol + a di-trans,poly-cis-dolichyl phosphate + H(+) [RHEA:29535]
Member: glucosylceramide beta-1,4-galactosyltransferase (EC 2.4.1.274). Genes: B4galt5 (SYLATR_R05405, A0A7K7E1C7), B4galt6 (SYLATR_R06003, A0A7K7E7R7)
  a beta-D-glucosyl-(1<->1')-N-acylsphing-4-enine + UDP-alpha-D-galactose = a beta-D-Gal-(1->4)-beta-D-Glc-(1<->1)-Cer(d18:1(4E)) + UDP + H(+) [RHEA:31495]
Member: protein O-mannose beta-1,4-N-acetylglucosaminyltransferase (EC 2.4.1.312). Genes: Pomgnt2 (SYLATR_R04664, A0A7K7E9U3)
  3-O-(alpha-D-mannosyl)-L-threonyl-[protein] + UDP-N-acetyl-alpha-D-glucosamine = 3-O-(N-acetyl-beta-D-glucosaminyl-(1->4)-alpha-D-mannosyl)-L-threonyl-[protein] + UDP + H(+) [RHEA:37663]
Member: polypeptide N-acetylgalactosaminyltransferase (EC 2.4.1.41). Genes: Galnt7 (SYLATR_R00209, A0A7K7DV48), Galntl6 (SYLATR_R00050, A0A7K7DXD6), Galnt2 (SYLATR_R06273, A0A7K7DZC5), Galnt14 (SYLATR_R10617, A0A7K7E2E1), Galnt11 (SYLATR_R04599, A0A7K7E9H8), Galnt16 (SYLATR_R05111, A0A7K7ELI2), Galnt10 (SYLATR_R07980, A0A7K7ERC3), Galnt6 (SYLATR_R11040, A0A7K7ES56), Galnt3 (SYLATR_R01850, A0A7K7EUG8)
  L-threonyl-[protein] + UDP-N-acetyl-alpha-D-galactosamine = a 3-O-[N-acetyl-alpha-D-galactosaminyl]-L-threonyl-[protein] + UDP + H(+) [RHEA:52424]
  L-seryl-[protein] + UDP-N-acetyl-alpha-D-galactosamine = a 3-O-[N-acetyl-alpha-D-galactosaminyl]-L-seryl-[protein] + UDP + H(+) [RHEA:23956]
Member: dolichyl-phosphate-mannose--protein mannosyltransferase (EC 2.4.1.109). Genes: Pomt1 (SYLATR_R13480, A0A7K7E511)
  a di-trans,poly-cis-dolichyl beta-D-mannosyl phosphate + L-threonyl-[protein] = 3-O-(alpha-D-mannosyl)-L-threonyl-[protein] + a di-trans,poly-cis-dolichyl phosphate + H(+) [RHEA:53396]
  a di-trans,poly-cis-dolichyl beta-D-mannosyl phosphate + L-seryl-[protein] = 3-O-(alpha-D-mannosyl)-L-seryl-[protein] + a di-trans,poly-cis-dolichyl phosphate + H(+) [RHEA:17377]
Member: D-ribitol-5-phosphate cytidylyltransferase (EC 2.7.7.40). Genes: Ispd (SYLATR_R12964, A0A7K7EC25)
  D-ribose 5-phosphate + CTP + H(+) = CDP-D-ribose + diphosphate [RHEA:53872]
  D-ribitol 5-phosphate + CTP + H(+) = CDP-L-ribitol + diphosphate [RHEA:12456]
  D-ribulose 5-phosphate + CTP + H(+) = CDP-D-ribulose + diphosphate [RHEA:53612]
Member. Genes: Pomgnt1 (SYLATR_R11486, A0A7K7EAQ8)
  3-O-(alpha-D-mannosyl)-L-threonyl-[protein] + UDP-N-acetyl-alpha-D-glucosamine = 3-O-(N-acetyl-beta-D-glucosaminyl-(1->2)-alpha-D-mannosyl)-L-threonyl-[protein] + UDP + H(+) [RHEA:54128]
Member. Genes: Fut7 (SYLATR_R07728, A0A7K7E3U8)
  an N-acetyl-alpha-neuraminyl-(2->3)-beta-D-galactosyl-(1->4)-N-acetyl-beta-D-glucosaminyl derivative + GDP-beta-L-fucose = an alpha-Neu5Ac-(2->3)-beta-D-Gal-(1->4)-[alpha-L-Fuc-(1->3)]-beta-D-GlcNAc derivative + GDP + H(+) [RHEA:56076]
Member: 4-galactosyl-N-acetylglucosaminide 3-alpha-L-fucosyltransferase (EC 2.4.1.152); 3-galactosyl-N-acetylglucosaminide 4-alpha-L-fucosyltransferase (EC 2.4.1.65). Genes: Fut6 (SYLATR_R05480, A0A7K7EKQ4)
  an N-acetyl-alpha-neuraminyl-(2->3)-beta-D-galactosyl-(1->4)-N-acetyl-beta-D-glucosaminyl derivative + GDP-beta-L-fucose = an alpha-Neu5Ac-(2->3)-beta-D-Gal-(1->4)-[alpha-L-Fuc-(1->3)]-beta-D-GlcNAc derivative + GDP + H(+) [RHEA:56076]
  a beta-D-galactosyl-(1->4)-N-acetyl-beta-D-glucosaminyl derivative + GDP-beta-L-fucose = a beta-D-galactosyl-(1->4)-[alpha-L-fucosyl-(1->3)]-N-acetyl-beta-D-glucosaminyl derivative + GDP + H(+) [RHEA:14257]
  an alpha-Neu5Ac-(2->3)-beta-D-Gal-(1->4)-beta-D-GlcNAc-(1->3)-beta-D-Gal-(1->4)-[alpha-L-Fuc-(1->3)]-beta-D-GlcNAc derivative + GDP-beta-L-fucose = an alpha-Neu5Ac-(2->3)-beta-D-Gal-(1->4)-[alpha-L-Fuc-(1->3)]-beta-D-GlcNAc-(1->3)-beta-D-Gal-(1->4)-[alpha-L-Fuc-(1->3)]-beta-D-GlcNAc derivative + GDP + H(+) [RHEA:52864]
  beta-D-galactosyl-(1->4)-N-acetyl-D-glucosamine + GDP-beta-L-fucose = beta-D-galactosyl-(1->4)-[alpha-L-fucosyl-(1->3)]-N-acetyl-D-glucosamine + GDP + H(+) [RHEA:62824]
  a beta-D-galactosyl-(1->3)-N-acetyl-beta-D-glucosaminyl derivative + GDP-beta-L-fucose = a beta-D-galactosyl-(1->3)-[alpha-L-fucosyl-(1->4)]-N-acetyl-beta-D-glucosaminyl derivative + GDP + H(+) [RHEA:23628]
  an alpha-Neu5Ac-(2->3)-beta-D-Gal-(1->3)-D-GlcNAc derivative + GDP-beta-L-fucose = an alpha-Neu5Ac-(2->3)-beta-D-Gal-(1->3)-[alpha-L-Fuc-(1->4)]-beta-D-GlcNAc derivative + GDP + H(+) [RHEA:62904]
Member: 4-galactosyl-N-acetylglucosaminide 3-alpha-L-fucosyltransferase (EC 2.4.1.152). Genes: Fut9 (SYLATR_R14281, A0A7K7E096)
  an N-acetyl-alpha-neuraminyl-(2->3)-beta-D-galactosyl-(1->4)-N-acetyl-beta-D-glucosaminyl derivative + GDP-beta-L-fucose = an alpha-Neu5Ac-(2->3)-beta-D-Gal-(1->4)-[alpha-L-Fuc-(1->3)]-beta-D-GlcNAc derivative + GDP + H(+) [RHEA:56076]
  a beta-D-galactosyl-(1->4)-N-acetyl-beta-D-glucosaminyl derivative + GDP-beta-L-fucose = a beta-D-galactosyl-(1->4)-[alpha-L-fucosyl-(1->3)]-N-acetyl-beta-D-glucosaminyl derivative + GDP + H(+) [RHEA:14257]
  an alpha-Neu5Ac-(2->3)-beta-D-Gal-(1->4)-beta-D-GlcNAc-(1->3)-beta-D-Gal-(1->4)-beta-D-GlcNAc derivative + GDP-beta-L-fucose = an alpha-Neu5Ac-(2->3)-beta-D-Gal-(1->4)-beta-D-GlcNAc-(1->3)-beta-D-Gal-(1->4)-[alpha-L-Fuc-(1->3)]-beta-D-GlcNAc derivative + GDP + H(+) [RHEA:68044]
  a neolactoside nLc4Cer + GDP-beta-L-fucose = a neolactoside III(3)-alpha-Fuc-nLc4Cer + GDP + H(+) [RHEA:48376]
  an alpha-L-Fuc-(1->2)-beta-D-Gal-(1->4)-beta-D-GlcNAc derivative + GDP-beta-L-fucose = an alpha-L-Fuc-(1->2)-beta-D-Gal-(1->4)-[alpha-L-Fuc-(1->3)]-beta-D-GlcNAc derivative + GDP + H(+) [RHEA:77191]
  beta-D-Gal-(1->4)-beta-D-GlcNAc-(1->3)-beta-D-Gal-(1->4)-D-Glc + GDP-beta-L-fucose = beta-D-Gal-(1->4)-[alpha-L-Fuc-(1->3)]-beta-D-GlcNAc-(1->3)-beta-D-Gal-(1->4)-D-Glc + GDP + H(+) [RHEA:77187]
  alpha-N-glycoloylneuraminosyl-(2->3)-beta-D-galactosyl-(1->4)-N-acetyl-beta-D-glucosaminyl-(1->3)-beta-D-galactosyl-(1->4)-N-acetyl-beta-D-glucosaminyl-(1->3)-beta-D-galactosyl-(1->4)-beta-D-glucosyl-(1<->1')-ceramide + GDP-beta-L-fucose = alpha-N-glycoloylneuraminosyl-(2->3)-beta-D-galactosyl-(1->4)-N-acetyl-beta-D-glucosaminyl-(1->3)-beta-D-galactosyl-(1->4)-[alpha-L-fucosyl-(1->3)]-N-acetyl-beta-D-glucosaminyl-(1->3)-beta-D-galactosyl-(1->4)-beta-D-glucosyl-(1<->1')-ceramide + GDP + H(+) [RHEA:48388]
  alpha-D-galactosyl-(1->3)-beta-D-galactosyl-(1->4)-N-acetyl-beta-D-glucosaminyl-(1->3)-beta-D-galactosyl-(1->4)-beta-D-glucosyl-(1<->1')-ceramide + GDP-beta-L-fucose = a neolactoside IV(3)-alpha-Gal,III(3)-alpha-Fuc-nLc4Cer + GDP + H(+) [RHEA:48380]
Member: 4-galactosyl-N-acetylglucosaminide 3-alpha-L-fucosyltransferase (EC 2.4.1.152). Genes: Fut4 (SYLATR_R09195, A0A7K7EM97)
  an N-acetyl-alpha-neuraminyl-(2->3)-beta-D-galactosyl-(1->4)-N-acetyl-beta-D-glucosaminyl derivative + GDP-beta-L-fucose = an alpha-Neu5Ac-(2->3)-beta-D-Gal-(1->4)-[alpha-L-Fuc-(1->3)]-beta-D-GlcNAc derivative + GDP + H(+) [RHEA:56076]
  a beta-D-galactosyl-(1->4)-N-acetyl-beta-D-glucosaminyl derivative + GDP-beta-L-fucose = a beta-D-galactosyl-(1->4)-[alpha-L-fucosyl-(1->3)]-N-acetyl-beta-D-glucosaminyl derivative + GDP + H(+) [RHEA:14257]
  an alpha-Neu5Ac-(2->3)-beta-D-Gal-(1->4)-beta-D-GlcNAc-(1->3)-beta-D-Gal-(1->4)-beta-D-GlcNAc derivative + GDP-beta-L-fucose = an alpha-Neu5Ac-(2->3)-beta-D-Gal-(1->4)-beta-D-GlcNAc-(1->3)-beta-D-Gal-(1->4)-[alpha-L-Fuc-(1->3)]-beta-D-GlcNAc derivative + GDP + H(+) [RHEA:68044]
  an alpha-Neu5Ac-(2->3)-beta-D-Gal-(1->4)-beta-D-GlcNAc6S derivative + GDP-beta-L-fucose = an alpha-Neu5Ac-(2->3)-beta-D-Gal-(1->4)-[alpha-L-Fuc-(1->3)]-beta-D-GlcNAc6S derivative + GDP + H(+) [RHEA:62004]
Member: peptide-O-fucosyltransferase (EC 2.4.1.221). Genes: Fut11 (SYLATR_R13179, A0A7K7EHJ5)
  L-seryl-[protein] + GDP-beta-L-fucose = 3-O-(alpha-L-fucosyl)-L-seryl-[protein] + GDP + H(+) [RHEA:63644]
  L-threonyl-[protein] + GDP-beta-L-fucose = 3-O-(alpha-L-fucosyl)-L-threonyl-[protein] + GDP + H(+) [RHEA:70491]
Member: peptide-O-fucosyltransferase (EC 2.4.1.221). Genes: Fut10 (SYLATR_R04789, A0A7K7EBL3), Pofut1 (SYLATR_R12143, A0A7K7EIZ8)
  L-threonyl-[protein] + GDP-beta-L-fucose = 3-O-(alpha-L-fucosyl)-L-threonyl-[protein] + GDP + H(+) [RHEA:70491]
  L-seryl-[protein] + GDP-beta-L-fucose = 3-O-(alpha-L-fucosyl)-L-seryl-[protein] + GDP + H(+) [RHEA:63644]
Member: polyprenal reductase (EC 1.3.1.94); 3-oxo-5alpha-steroid 4-dehydrogenase (NADP(+)) (EC 1.3.1.22). Genes: Srd5a3 (SYLATR_R09821, A0A7K7EGT3)
  a di-trans,poly-cis-dolichal + NADP(+) = a di-trans,poly-cis-polyprenal + NADPH + H(+) [RHEA:80727]
  a 3-oxo-5alpha-steroid + NADP(+) = a 3-oxo-Delta(4)-steroid + NADPH + H(+) [RHEA:54384]
  androst-4-ene-3,17-dione + NADPH + H(+) = 5alpha-androstan-3,17-dione + NADP(+) [RHEA:50816]
  17beta-hydroxy-5alpha-androstan-3-one + NADP(+) = testosterone + NADPH + H(+) [RHEA:50820]
Other members. Genes: B4galt3 (SYLATR_R08939, A0A7K7DV41), Ostc (SYLATR_R00045, A0A7K7DWK2), Galnt9 (SYLATR_R00698, A0A7K7DYM9), Dpm3 (SYLATR_R14255, A0A7K7E2X3), Dpm2 (SYLATR_R13457, A0A7K7E3Q1), Galnt1 (SYLATR_R05951, A0A7K7E753), Ext1 (SYLATR_R06079, A0A7K7E779), Tmtc4 (SYLATR_R06857, A0A7K7EA84), Galnt15 (SYLATR_R04651, A0A7K7EAR4), Galnt4 (SYLATR_R14244, A0A7K7EBV1), Tmtc2 (SYLATR_R02031, A0A7K7ECH2), Tmtc3 (SYLATR_R02036, A0A7K7ECL3), Pomt2 (SYLATR_R01375, A0A7K7EE63), Alg9 (SYLATR_R01276, A0A7K7EEC9), Tusc3 (SYLATR_R09809, A0A7K7EG52), Galnt17 (SYLATR_R05209, A0A7K7EG96), Rpn2 (SYLATR_R04079, A0A7K7EIW6), Rpn1 (SYLATR_R03487, A0A7K7EPP3), Alg8 (SYLATR_R03342, A0A7K7EQ69), Galnt13 (SYLATR_R01790, A0A7K7ESM6), Ddost (SYLATR_R02577, A0A7K7EVS0), Ogt (SYLATR_R03952, A0A7K7EVV9), Magt1 (SYLATR_R03898, A0A7K7EW17)
